MapMan bin: Cell cycle organisation > DNA replication > initiation > GINS DNA replication fork maintenance complex > component PSF2
Species: Vaccinium macrocarpon
Database: MapMan bin assignment (PLAZA 5.0)
Identifier: 13.2.2.5.2
Parent bin: Cell cycle organisation > DNA replication > initiation > GINS DNA replication fork maintenance complex

Genes assigned to this bin (1):
- vmacro10230
